Histidine metabolism - Actinotignum schaalii
KEGG pathway asg00340
Organism: Actinotignum schaalii (Prokaryotes > Bacteria > Actinomycetota > Actinotignum)
Derived from the reference map by orthology, which does not show that the pathway is active here.
Class: Metabolism > Amino acid metabolism

Reactions:
* 5-(5-Phospho-D-ribosylaminoformimino)-1-(5-phosphoribosyl)-imidazole-4-carboxamide <=> N-(5'-Phospho-D-1'-ribulosylformimino)-5-amino-1-(5''-phospho-D-ribosyl)-4-imidazolecarboxamide (R04640, EC 5.3.1.16). Catalysed by phosphoribosyl isomerase A: FB03_02545.
* 3-(Imidazol-4-yl)-2-oxopropyl phosphate <=> L-Histidinol phosphate. L-Histidinol phosphate + 2-Oxoglutarate <=> 3-(Imidazol-4-yl)-2-oxopropyl phosphate + L-Glutamate (R03243, EC 2.6.1.9). Catalysed by histidinol-phosphate aminotransferase: FB03_07350.
* L-Histidinol phosphate => L-Histidinol. L-Histidinol phosphate + H2O <=> L-Histidinol + Orthophosphate (R03013, EC 3.1.3.15). Catalysed by histidinol-phosphatase: FB03_08265.
